Organism: Nocardia puris. Proteins placed by automatic annotation (unreviewed entries).

Member: tRNA (guanine(46)-N(7))-methyltransferase (EC 2.1.1.33). Genes: trmB (DFR74_104145, A0A366DMW8)
  guanosine(46) in tRNA + S-adenosyl-L-methionine = N(7)-methylguanosine(46) in tRNA + S-adenosyl-L-homocysteine [RHEA:42708]

Pathway: N(7)-methylguanine-tRNA biosynthesis (trna modification) in Nocardia puris.
